# Biosynthesis of enediyne antibiotics - Mycolicibacterium sarraceniae
KEGG pathway msar01059
Organism: Mycolicibacterium sarraceniae (Prokaryotes > Bacteria > Actinomycetota > Mycolicibacterium)
Genes are placed on KEGG's reference pathway by orthology. The organism may not use every step.
Class: Metabolism > Metabolism of terpenoids and polyketides

Enediyne natural products are potent antitumor antibiotics produced by a variety of Actinomycetes. Enediyne has a unique structure consisting of three building blocks: aromatic, sugar and enediyne core. The enediyne core contains two acetylenic groups conjugated to a double bond in a 9- or 10-membered ring, and it is synthesized by an iterative type I polyketide synthase and other tailoring proteins. The 10-membered enediyne such as calicheamicin also contains an allylic trisulfide group, which acts as a trigger for diradical formation. This diagram shows the biosynthesis of C-1027, maduropeptin, neocarzinostatin, kedarcidin and calicheamicin. Some aromatic moieties are synthesized via iterative type I polyketide synthases, and others are derived from chorismate and aromatic amino acids such as tyrosine and azatyrosine. Finally, the aromatic and sugar building blocks are attached to the enediyne core by acyltransferases, condensation enzymes and glucosyltransferases.

Genes
  MSAR_04600: epoxide hydrolase [K21159]
